Organism: Setaria viridis
Source: MapMan bin assignment (PLAZA 5.0)

Genes assigned to this bin (2):
- LOC117857790 (phosphoribosylaminoimidazole carboxylase, chloroplastic)
- LOC117857329 (phosphoribosylaminoimidazole carboxylase, chloroplastic)

MapMan bin: Nucleotide metabolism > purines > ribonucleotide (RN) anabolism > aminoimidazole RN carboxylase
Identifier: 6.1.1.6
Parent bin: Nucleotide metabolism > purines > ribonucleotide (RN) anabolism
